# Xanthomonas citri pv. citri DAR73910

Carbohydrate-active enzymes of this genome, by CAZy family (locus or protein name [GenBank protein]).
Taxonomy ID: 611301
Lineage: cellular organisms; Bacteria; Pseudomonadati; Pseudomonadota; Gammaproteobacteria; Lysobacterales; Lysobacteraceae; Xanthomonas; Xanthomonas citri group; Xanthomonas citri
Glycoside Hydrolases (GH) in 85 proteins; GlycosylTransferases (GT) in 40 proteins; Polysaccharide Lyases (PL) in 4 proteins; Carbohydrate Esterases (CE) in 6 proteins; Carbohydrate-Binding Modules (CBM) in 13 proteins

GH1 (1): H8Z75_17730 [QRD55417.1]
GH2 (3): H8Z75_19840 [QRD55738.1]; H8Z75_10740 [QRD57795.1]; H8Z75_07545 [QRD57293.1]
GH3 (4): H8Z75_15120 [QRD55023.1]; H8Z75_07415 (NagZ) [QRD57272.1]; H8Z75_05125 [QRD56933.1]; H8Z75_06830 [QRD58022.1]
GH5 (5): H8Z75_14255 [QRD54901.1]; H8Z75_05105 [QRD56929.1]; H8Z75_12550 [QRD54636.1]; H8Z75_14245 [QRD54900.1]; H8Z75_14235 [QRD54899.1]
GH5+CBM2 (1): H8Z75_11200 [QRD57869.1]
GH8 (1): H8Z75_18855 (BcsZ) [QRD55592.1]
GH10 (3): H8Z75_15015 [QRD55006.1]; H8Z75_15030 [QRD55008.1]; H8Z75_15005 [QRD55004.1]
GH13 (5): H8Z75_12125 (TreY) [QRD54572.1]; H8Z75_00300 [QRD57939.1]; H8Z75_13540 (TreS) [QRD54799.1]; H8Z75_18960 [QRD55609.1]; H8Z75_10300 [QRD57730.1]
GH15 (3): H8Z75_15905 [QRD55132.1]; H8Z75_08220 [QRD57402.1]; H8Z75_20210 [QRD55790.1]
GH16 (1): H8Z75_07670 [QRD57314.1]
GH19 (3): H8Z75_11935 [QRD54542.1]; H8Z75_17425 [QRD55368.1]; H8Z75_00020 [QRD56220.1]
GH20 (1): H8Z75_20890 [QRD55886.1]
GH23 (2): H8Z75_01035 [QRD57949.1]; H8Z75_18630 [QRD58179.1]
GH23+CBM50 (2): H8Z75_08845 [QRD57497.1]; H8Z75_22610 [QRD56157.1]
GH24 (1): H8Z75_08965 [QRD57511.1]
GH28 (1): H8Z75_10970 [QRD57835.1]
GH29 (1): H8Z75_20900 [QRD55887.1]
GH30 (1): H8Z75_08225 [QRD58039.1]
GH31 (1): H8Z75_05225 [QRD56949.1]
GH35 (4): H8Z75_00590 [QRD57944.1]; H8Z75_20870 [QRD55885.1]; H8Z75_05230 [QRD56950.1]; H8Z75_20840 [QRD55881.1]
GH37 (1): H8Z75_11245 (TreA) [QRD57872.1]
GH39 (1): H8Z75_16035 [QRD55152.1]
GH43 (1): H8Z75_14985 [QRD55000.1]
GH43+CBM91 (3): H8Z75_15125 [QRD58128.1]; H8Z75_15375 [QRD55057.1]; H8Z75_13490 [QRD54789.1]
GH51 (1): H8Z75_07660 [QRD57312.1]
GH53 (1): H8Z75_11390 [QRD58080.1]
GH67 (1): H8Z75_15140 [QRD58129.1]
GH73 (1): H8Z75_04130 (FlgJ) [QRD56797.1]
GH74 (1): H8Z75_05240 [QRD56951.1]
GH77 (1): H8Z75_12130 [QRD54573.1]
GH84 (1): H8Z75_16550 [QRD55233.1]
GH89 (1): H8Z75_10735 [QRD58065.1]
GH92 (2): H8Z75_08210 [QRD57400.1]; H8Z75_20845 [QRD55882.1]
GH95 (1): H8Z75_05220 [QRD56948.1]
GH97 (1): H8Z75_19835 [QRD55737.1]
GH98+CBM35 (1): H8Z75_10195 [QRD57713.1]
GH103 (2): H8Z75_20140 [QRD55780.1]; H8Z75_10965 (MltB) [QRD57834.1]
GH108 (1): H8Z75_06100 [QRD57073.1]
GH113 (1): H8Z75_18825 [QRD55587.1]
GH115 (1): H8Z75_15315 [QRD55047.1]
GH121 (1): H8Z75_00620 [QRD56298.1]
GH125 (1): H8Z75_20850 [QRD55883.1]
GH144 (1): H8Z75_01810 [QRD56457.1]
GH158 (1): H8Z75_10320 [QRD57734.1]
GH186 (1): H8Z75_14840 [QRD54979.1]
GHnc (8): H8Z75_03350 [QRD56672.1]; H8Z75_23445 [QRD58259.1]; H8Z75_00195 [QRD57936.1]; H8Z75_12185 [QRD54578.1]; H8Z75_18265 [QRD55497.1]; H8Z75_02120 [QRD56504.1]; H8Z75_08460 (MltG) [QRD57436.1]; H8Z75_10960 [QRD57833.1]
GT1 (1): H8Z75_00450 [QRD56277.1]
GT2 (12): H8Z75_08520 [QRD57446.1]; H8Z75_15875 [QRD55127.1]; H8Z75_16645 [QRD55246.1]; H8Z75_18805 [QRD55584.1]; H8Z75_00440 [QRD56275.1]; H8Z75_05620 [QRD57012.1]; H8Z75_21040 [QRD55909.1]; H8Z75_18845 (BcsA) [QRD55591.1]; H8Z75_18815 [QRD55586.1]; H8Z75_05025 (PgaC) [QRD56916.1]; H8Z75_17195 [QRD55332.1]; H8Z75_03035 [QRD56626.1]
GT2+GT2 (1): H8Z75_04240 [QRD57988.1]
GT4 (7): H8Z75_14175 [QRD54888.1]; H8Z75_19075 [QRD55625.1]; H8Z75_14145 [QRD54885.1]; H8Z75_00385 (GumH) (fragment) [QRD56264.1]; H8Z75_17740 [QRD55418.1]; H8Z75_05590 [QRD57007.1]; H8Z75_14170 [QRD58114.1]
GT5 (1): H8Z75_12145 (GlgA) [QRD54574.1]
GT9 (1): H8Z75_08805 [QRD57490.1]
GT20 (1): H8Z75_20205 (OtsA) [QRD55789.1]
GT26 (2): H8Z75_00410 [QRD56269.1]; H8Z75_14150 (fragment) [QRD58113.1]
GT32 (1): H8Z75_00730 [QRD56311.1]
GT41 (1): H8Z75_09575 [QRD57610.1]
GT51 (4): H8Z75_08375 (PbpC) [QRD57423.1]; H8Z75_21035 (MtgA) [QRD55908.1]; H8Z75_20730 (MrcB) [QRD55865.1]; H8Z75_19480 [QRD55687.1]
GT70 (1): H8Z75_00400 [QRD56267.1]
GT94 (1): H8Z75_00390 [QRD56265.1]
GT119 (2): H8Z75_10390 (FtsW) [QRD57745.1]; H8Z75_10975 (RodA) [QRD57836.1]
GT121 (2): H8Z75_17190 [QRD55331.1]; H8Z75_19080 [QRD55626.1]
GTnc (2): H8Z75_10620 [QRD57779.1]; H8Z75_18775 [QRD55578.1]
PL1 (2): H8Z75_18625 [QRD55555.1]; H8Z75_21355 [QRD55962.1]
PL3 (1): H8Z75_21680 [QRD56018.1]
PL4 (1): H8Z75_18895 [QRD55599.1]
CE4 (1): H8Z75_12785 (PuuE) [QRD54670.1]
CE4+GH153 (1): H8Z75_05020 (PgaB) [QRD56915.1]
CE9 (1): H8Z75_10705 (NagA) [QRD57791.1]
CE11 (1): H8Z75_10355 [QRD57740.1]
CE12 (1): H8Z75_13465 [QRD54785.1]
CE20 (1): H8Z75_15135 [QRD55025.1]
CBM48+GH13 (3): H8Z75_13535 (GlgB) [QRD54798.1]; H8Z75_19970 (GlgX) [QRD55759.1]; H8Z75_12115 (GlgX) [QRD54570.1]
CBM50 (3): H8Z75_05445 [QRD56984.1]; H8Z75_16950 [QRD55290.1]; H8Z75_17165 [QRD55326.1]